Agpat5
Organism: Mus musculus (translated from human by orthology)
Modification: phosphorylation
Evidence: text mining, prediction, high-throughput screens or automatic expansion of pathway diagrams; not curated as such by hand; the effect may be indirect
Protein name: 1-acyl-sn-glycerol-3-phosphate acyltransferase epsilon

Proteins and sites reported downstream:
Stat3: Ser727 [Sparser; PMID 17283176]